Organism: Chenopodium quinoa
Source: MapMan bin assignment (PLAZA 5.0)

Genes assigned to this bin (2):
- AUR62033588
- AUR62037883

MapMan bin: RNA processing > organelle machinery > RNA modification > C-to-U RNA editing > PPR-type RNA editing factor activities > RNA editing factor (MEF9)
Identifier: 16.11.3.3.4.7
Parent bin: RNA processing > organelle machinery > RNA modification > C-to-U RNA editing > PPR-type RNA editing factor activities
